Organism: Cenchrus purpureus
Source: MapMan bin assignment (PLAZA 5.0)

Genes assigned to this bin (7):
GWHGAORA036569, GWHGAORA008045, GWHGAORA047711, GWHGAORA001975, GWHGAORA001976, GWHGAORA001964, GWHGAORA064914

MapMan bin: Chromatin organisation > nucleosome remodeling > ISWI chromatin remodeling complexes > ISWI-CRA complex > component ARID5
Identifier: 12.4.2.3.2
Parent bin: Chromatin organisation > nucleosome remodeling > ISWI chromatin remodeling complexes > ISWI-CRA complex
